Glycerol degradation via glycerol kinase pathway in Bartonella tamiae Th239

Class: Polyol metabolism. Proteins placed by automatic annotation (unreviewed entries).

Sub-pathway: sn-glycerol 3-phosphate from glycerol
Step 1 of 1: glycerol kinase (EC 2.7.1.30). Genes: glpK (ME5_00640, J1K048)
  glycerol + ATP = sn-glycerol 3-phosphate + ADP + H(+) [RHEA:21644]
